Nucleotide excision repair - Pseudoalteromonas rubra
KEGG pathway prr03420
Organism: Pseudoalteromonas rubra (Prokaryotes > Bacteria > other Gammaproteobacteria > Pseudoalteromonas)
Derived from the reference map by orthology, which does not show that the pathway is active here.
Class: Genetic Information Processing > Replication and repair

Nucleotide excision repair (NER) is a mechanism to recognize and repair bulky DNA damage caused by compounds, environmental carcinogens, and exposure to UV-light. In humans hereditary defects in the NER pathway are linked to at least three diseases: xeroderma pigmentosum (XP), Cockayne syndrome (CS), and trichothiodystrophy (TTD). The repair of damaged DNA involves at least 30 polypeptides within two different sub-pathways of NER known as transcription-coupled repair (TCR-NER) and global genome repair (GGR-NER). TCR refers to the expedited repair of lesions located in the actively transcribed strand of genes by RNA polymerase II (RNAP II). In GGR-NER the first step of damage recognition involves XPC-hHR23B complex together with XPE complex (in prokaryotes, uvrAB complex). The following steps of GGR-NER and TCR-NER are similar.

## Genes
  AT705_03140: transcription-repair coupling factor [K03723; EC 5.6.2.4]
  AT705_13900: ABC-ATPase UvrA [K03701]
  AT705_16650: excinuclease ABC subunit
  uvrC (AT705_00460): excinuclease ABC subunit [K03703]
